Organism: Zea mays
Source: PlantRegMap
Method: promoter scan with the factor's binding motif, no further support

Genes with the motif in their promoter (610):
GRMZM2G069317, GRMZM2G145392, GRMZM2G000223, GRMZM2G074416, GRMZM2G112003, GRMZM5G807602, GRMZM2G008356, GRMZM2G024718, GRMZM2G070723, GRMZM2G150179, GRMZM5G875456, AC217051.3_FG006, GRMZM2G109244, GRMZM2G158228, GRMZM2G177142, AC210013.4_FG005, GRMZM2G465860, GRMZM2G020828, GRMZM2G513287, GRMZM2G481605, GRMZM2G302295, GRMZM2G158008, GRMZM2G100248, IDP351, GRMZM2G568979,
GRMZM2G113902, GRMZM5G892723, GRMZM2G048763, GRMZM2G125501, GRMZM2G436020, GRMZM2G051683, GRMZM2G124143, GRMZM2G011367, GRMZM2G150327, GRMZM2G413422, GRMZM2G404688, GRMZM2G099413, GRMZM2G178645, GRMZM2G172204, GRMZM5G873964, GRMZM2G467695, GRMZM2G165692, GRMZM2G452084, AC149818.2_FG006, GRMZM2G395354, GRMZM2G703716, GRMZM2G158717, GRMZM2G004828, GRMZM2G012160, GRMZM2G013677,
GRMZM5G854065, GRMZM5G876022, GRMZM2G178913, GRMZM2G400806, AC213769.3_FG001, GRMZM2G036792, GRMZM2G415433, GRMZM2G180272, GRMZM5G868671, GRMZM5G825609, GRMZM2G142693, GRMZM2G164649, GRMZM2G130528, GRMZM2G130425, GRMZM2G417072, GRMZM2G342588, GRMZM2G586702, GRMZM2G700192, GRMZM2G075294, GRMZM2G445904, GRMZM5G899260, AC190572.4_FG001, GRMZM2G574175, GRMZM2G412426, GRMZM2G056431,
GRMZM5G892426, pht12, GRMZM2G007939, GRMZM2G018813, GRMZM2G367483, GRMZM2G151549, GRMZM2G087728, GRMZM2G417382, GRMZM2G400961, GRMZM2G398795, GRMZM2G046430, GRMZM2G059981, GRMZM2G169994, GRMZM2G036034, GRMZM2G704220, GRMZM5G859440, GRMZM2G037751, GRMZM5G864407, GRMZM2G131873, GRMZM2G325001, GRMZM2G161291, AC177893.3_FG003, GRMZM2G403218, GRMZM2G357656, GRMZM2G453152,
GRMZM2G132468, GRMZM2G436533, GRMZM2G111504, GRMZM2G081589, GRMZM2G370048, GRMZM2G000271, GRMZM2G474531, GRMZM2G414639, GRMZM2G049088, GRMZM2G053868, GRMZM2G135073, AC206999.1_FG002, GRMZM2G067436, GRMZM2G448918, GRMZM2G106116, GRMZM2G074307, GRMZM2G059021, GRMZM2G395721, GRMZM2G138698, GRMZM2G177744, GRMZM2G135400, GRMZM2G003642, GRMZM2G123842, GRMZM2G014988, GRMZM2G099353,
GRMZM2G135396, GRMZM5G805134, GRMZM5G822100, GRMZM2G026783, GRMZM2G493946, GRMZM2G012814, GRMZM2G148198, GRMZM2G150915, GRMZM2G094742, GRMZM2G100719, GRMZM2G050512, GRMZM2G090010, GRMZM2G338293, GRMZM2G081377, GRMZM2G161368, GRMZM2G031239, GRMZM2G013357, GRMZM2G061990, AC193479.2_FG002, GRMZM2G083053, GRMZM2G346843, GRMZM2G075715, GRMZM2G167262, GRMZM2G103465, GRMZM2G481843,
GRMZM2G091717, GRMZM2G061305, GRMZM2G074252, GRMZM2G413460, GRMZM2G700848, GRMZM2G034727, GRMZM2G027385, GRMZM2G440363, GRMZM2G146472, GRMZM2G092447, GRMZM2G141618, GRMZM2G314364, GRMZM2G084515, GRMZM2G300424, GRMZM2G169890, GRMZM2G001297, GRMZM2G020704, GRMZM2G350955, GRMZM2G167886, GRMZM2G108348, GRMZM2G096876, GRMZM2G179651, GRMZM2G429964, GRMZM2G118702, GRMZM2G014341,
AC199175.2_FG006, GRMZM2G465287, AC199517.4_FG006, GRMZM2G022804, AC208212.3_FG001, GRMZM2G479245, GRMZM2G077295, GRMZM5G802395, GRMZM2G447791, GRMZM2G087619, GRMZM2G049201, GRMZM5G850036, GRMZM2G051771, GRMZM2G123774, GRMZM5G857620, GRMZM5G862633, GRMZM2G339503, GRMZM2G148810, GRMZM2G059538, GRMZM2G047763, GRMZM5G867445, GRMZM2G128454, GRMZM2G145632, GRMZM2G122447, GRMZM2G111537,
GRMZM2G082931, GRMZM2G077863, GRMZM2G092644, GRMZM2G323082, GRMZM2G366434, GRMZM2G012928, GRMZM2G131815, GRMZM5G890040, GRMZM2G302373, GRMZM2G180122, GRMZM2G002135, GRMZM2G061723, GRMZM2G434445, GRMZM2G458548, GRMZM5G896883, GRMZM2G391795, GRMZM2G466984, GRMZM2G076329, GRMZM2G447406, GRMZM2G702522, GRMZM2G161959, GRMZM2G173501, MIR167f, GRMZM5G895064, GRMZM2G060986,
GRMZM2G018059, GRMZM2G468132, GRMZM2G388587, GRMZM2G034534, AC196956.3_FG003, GRMZM2G159544, GRMZM2G068294, GRMZM2G082529, GRMZM2G104456, GRMZM2G046061, GRMZM2G010044, GRMZM2G348509, GRMZM2G369882, GRMZM2G313448, GRMZM2G047577, GRMZM2G006965, GRMZM2G006006, GRMZM2G430455, GRMZM2G077744, GRMZM5G804251, GRMZM2G064845, GRMZM5G830549, AC217050.4_FG004, GRMZM2G417835, GRMZM2G333029,
GRMZM2G084046, GRMZM2G009344, GRMZM2G065757, GRMZM2G082034, GRMZM2G128590, GRMZM2G177970, GRMZM2G113351, GRMZM2G365250, AC217401.3_FG001, GRMZM2G070163, GRMZM2G179551, GRMZM2G329033, GRMZM2G469747, GRMZM2G056377, GRMZM2G033236, GRMZM2G133454, GRMZM2G022979, GRMZM2G105004, GRMZM2G124530, GRMZM2G110881, AC199541.4_FG007, GRMZM2G365134, GRMZM2G700839, GRMZM2G019450, GRMZM5G843584,
GRMZM2G136680, GRMZM2G380280, GRMZM5G862959, GRMZM2G110198, GRMZM2G333069, GRMZM2G035068, GRMZM2G123887, GRMZM2G102580, GRMZM2G074871, GRMZM6G194106, GRMZM2G308369, AC196105.3_FG002, GRMZM2G157716, GRMZM2G147603, GRMZM2G305046, GRMZM2G541448, GRMZM2G122139, GRMZM2G553532, GRMZM2G427932, GRMZM2G180903, GRMZM2G466428, GRMZM2G419455, GRMZM2G086757, GRMZM2G703714, GRMZM2G038669,
GRMZM2G050307, GRMZM2G025924, GRMZM2G450937, GRMZM2G111696, GRMZM2G085713, GRMZM2G471269, GRMZM5G814271, GRMZM2G454334, GRMZM2G081583, GRMZM2G098569, GRMZM2G116243, GRMZM2G427815, GRMZM2G557158, GRMZM2G080450, GRMZM2G055520, GRMZM2G028132, GRMZM2G326472, GRMZM5G825193, GRMZM2G094990, GRMZM2G451506, GRMZM2G358711, GRMZM2G125648, GRMZM2G095851, AC198510.5_FG002, GRMZM2G012119,
GRMZM2G389450, GRMZM2G058560, lox4, GRMZM5G845024, GRMZM2G175541, GRMZM2G181607, GRMZM2G150257, GRMZM2G057037, GRMZM2G306143, GRMZM2G063276, GRMZM6G772588, GRMZM2G090675, GRMZM5G807823, GRMZM2G180870, GRMZM5G862219, GRMZM2G001191, GRMZM2G323622, GRMZM2G368151, GRMZM2G372509, GRMZM5G896683, AC212447.3_FG001, GRMZM2G111906, GRMZM2G090176, GRMZM2G046317, GRMZM5G897776,
GRMZM2G030583, GRMZM2G384090, GRMZM2G101687, GRMZM2G035749, GRMZM5G899708, GRMZM2G037185, GRMZM2G515200, GRMZM2G028216, AC214287.3_FG005, GRMZM2G450537, GRMZM2G104907, GRMZM2G415161, GRMZM2G128648, GRMZM2G135430, GRMZM2G429163, GRMZM2G072612, GRMZM2G018030, GRMZM2G132968, GRMZM2G137569, GRMZM2G448607, GRMZM2G002199, GRMZM2G136889, GRMZM2G143767, GRMZM2G070685, GRMZM2G142777,
GRMZM2G118109, GRMZM2G039408, GRMZM2G159768, GRMZM2G413337, GRMZM2G141940, GRMZM2G044198, GRMZM5G889769, GRMZM2G383093, GRMZM2G044246, GRMZM2G108087, GRMZM2G300771, GRMZM2G039365, GRMZM2G094792, GRMZM2G005278, GRMZM2G347836, GRMZM2G423851, GRMZM2G451028, GRMZM2G010196, GRMZM2G004320, GRMZM2G033767, GRMZM2G091586, GRMZM2G107741, GRMZM2G115707, GRMZM2G074427, GRMZM2G105473,
GRMZM2G703718, GRMZM2G113181, GRMZM2G313750, GRMZM2G061280, GRMZM2G143747, GRMZM5G834833, GRMZM2G130569, GRMZM5G803611, GRMZM2G018947, GRMZM2G100005, GRMZM2G105755, GRMZM2G171994, GRMZM2G004835, GRMZM2G161891, GRMZM2G001877, GRMZM2G015324, GRMZM2G052654, GRMZM2G414827, GRMZM2G032443, GRMZM2G149175, GRMZM5G855743, GRMZM2G467059, GRMZM2G439337, AC217840.3_FG001, GRMZM2G015892,
GRMZM2G077914, GRMZM2G130167, GRMZM2G089803, GRMZM2G399677, GRMZM2G064750, GRMZM2G170552, GRMZM2G481604, GRMZM2G041055, GRMZM2G052365, GRMZM2G055141, GRMZM2G159171, GRMZM2G023028, AC194022.3_FG013, GRMZM2G349834, GRMZM2G038926, GRMZM2G374074, GRMZM2G082399, GRMZM2G157068, GRMZM2G406168, GRMZM2G114380, AC216195.3_FG002, GRMZM2G025832, GRMZM2G442804, GRMZM2G126177, GRMZM2G015610,
GRMZM2G003784, GRMZM5G827440, GRMZM2G402714, GRMZM2G125001, GRMZM2G111022, GRMZM2G181273, GRMZM2G010673, GRMZM2G087893, GRMZM2G055575, GRMZM2G427805, GRMZM2G165613, GRMZM2G075100, GRMZM2G034083, GRMZM2G361968, GRMZM2G025748, GRMZM2G440349, GRMZM2G474019, GRMZM2G068707, GRMZM2G072658, GRMZM2G010433, GRMZM2G144380, GRMZM2G180815, GRMZM2G108976, GRMZM2G129114, GRMZM5G802725,
GRMZM2G095657, GRMZM2G081173, GRMZM2G173317, GRMZM2G000964, GRMZM2G179452, GRMZM2G123866, MIR169m, GRMZM5G867831, GRMZM2G144440, GRMZM2G107463, GRMZM2G456149, GRMZM2G326869, GRMZM2G358655, GRMZM2G045580, GRMZM2G342515, GRMZM2G441226, GRMZM2G151268, GRMZM2G527017, GRMZM2G423538, GRMZM2G429982, GRMZM2G134227, GRMZM2G703720, GRMZM2G164486, GRMZM2G702108, GRMZM2G107571,
AC198379.3_FG006, GRMZM2G335521, GRMZM2G152877, GRMZM2G160983, GRMZM2G380341, GRMZM2G331533, GRMZM2G157027, GRMZM2G031761, GRMZM5G862453, GRMZM2G065194, GRMZM2G018760, GRMZM2G107239, GRMZM2G124254, GRMZM2G037912, GRMZM2G004092, GRMZM2G300348, GRMZM2G038162, GRMZM2G047412, GRMZM2G333013, GRMZM2G076705, GRMZM2G135244, GRMZM2G307437, GRMZM2G146267, GRMZM2G010628, GRMZM2G046163,
GRMZM2G110553, GRMZM2G333022, GRMZM2G097283, GRMZM2G558353, GRMZM5G811373, AC193646.3_FG002, GRMZM2G372293, AF546187.1_FG007, GRMZM2G168888, GRMZM5G801746, GRMZM5G862956, GRMZM2G438378, GRMZM6G577189, GRMZM2G055754, GRMZM2G133012, GRMZM2G307495, GRMZM2G386409, GRMZM2G142043, AC217379.4_FG002, GRMZM2G090020, GRMZM2G069772, GRMZM2G166665, GRMZM2G061126, GRMZM2G575305, GRMZM2G180575,
GRMZM2G398407, GRMZM2G159250, GRMZM2G094224, GRMZM2G111025, GRMZM2G306597, GRMZM2G306104, GRMZM2G701431, GRMZM2G395534, GRMZM2G003883, GRMZM2G143759, GRMZM2G084242, GRMZM2G158526, AC203535.4_FG004, GRMZM2G094595, GRMZM2G106177, GRMZM2G451187, GRMZM2G158758, GRMZM2G499197, GRMZM2G127524, GRMZM2G112951, GRMZM5G837351, GRMZM2G018241, GRMZM2G010384, GRMZM2G005771, GRMZM2G181415,
GRMZM2G168665, GRMZM2G078299, GRMZM2G012501, GRMZM2G353828, GRMZM2G491096, GRMZM2G147158, AC209987.4_FG004, AC233892.1_FG001, GRMZM2G317835, GRMZM2G114469, GRMZM2G017355, GRMZM2G040389, AC198901.4_FG004, GRMZM2G470419, GRMZM2G146670, GRMZM2G171752, GRMZM2G446895, GRMZM2G024484, GRMZM2G082037, GRMZM2G069596, GRMZM2G391951, GRMZM5G871131, GRMZM2G149943, GRMZM2G174430, GRMZM2G376154,
GRMZM2G119761, GRMZM2G059465, GRMZM2G378167, GRMZM2G389625, GRMZM2G003979, GRMZM2G042047, GRMZM2G072133, GRMZM2G091743, GRMZM5G809663, GRMZM2G065896

Regulon: GRMZM2G149958 targets
Family: MYB
